Glycolysis in Paenibacillus etheri

Class: Carbohydrate degradation. Proteins placed by automatic annotation (unreviewed entries).

Sub-pathway: D-glyceraldehyde 3-phosphate and glycerone phosphate from D-glucose
Step 2 of 4: glucose-6-phosphate isomerase (EC 5.3.1.9). Genes: pgi (UQ64_21040, A0A0W1AVH8)
  alpha-D-glucose 6-phosphate = beta-D-fructose 6-phosphate [RHEA:11816]
Step 3 of 4: 6-phosphofructokinase (EC 2.7.1.11). Genes: pfkA (UQ64_18685, A0A0W1AW24)
  beta-D-fructose 6-phosphate + ATP = beta-D-fructose 1,6-bisphosphate + ADP + H(+) [RHEA:16109]
Step 4 of 4: fructose-bisphosphate aldolase (EC 4.1.2.13). Genes: fda (UQ64_12955, A0A0W1AYR2)
  beta-D-fructose 1,6-bisphosphate = D-glyceraldehyde 3-phosphate + dihydroxyacetone phosphate [RHEA:14729]

Sub-pathway: D-glyceraldehyde 3-phosphate from glycerone phosphate
Step 1 of 1: triose-phosphate isomerase (EC 5.3.1.1). Genes: tpiA (UQ64_00875, A0A0W1AQQ6)
  D-glyceraldehyde 3-phosphate = dihydroxyacetone phosphate [RHEA:18585]

Sub-pathway: pyruvate from D-glyceraldehyde 3-phosphate
Step 2 of 5: phosphoglycerate kinase (EC 2.7.2.3). Genes: pgk (UQ64_00870, A0A0W1AQU6)
  (2R)-3-phosphoglycerate + ATP = (2R)-3-phospho-glyceroyl phosphate + ADP [RHEA:14801]
Step 3 of 5: phosphoglycerate mutase (2,3-diphosphoglycerate-dependent) (EC 5.4.2.11); phosphoglycerate mutase (2,3-diphosphoglycerate-independent) (EC 5.4.2.12). Genes: gpmI (UQ64_00880, A0A0W1AQX1), gpmA (UQ64_24660, A0A0W1AU41)
  (2R)-2-phosphoglycerate = (2R)-3-phosphoglycerate [RHEA:15901]
Step 4 of 5: phosphopyruvate hydratase (EC 4.2.1.11). Genes: eno (UQ64_00885, A0A0W1AQN1)
  (2R)-2-phosphoglycerate = phosphoenolpyruvate + H2O [RHEA:10164]
Step 5 of 5: pyruvate kinase (EC 2.7.1.40). Genes: UQ64_19660 (A0A0W1AWK7)
  pyruvate + ATP = phosphoenolpyruvate + ADP + H(+) [RHEA:18157]
